octaprenyl diphosphate biosynthesis

Organism: Zea mays
Source: CornCyc table of 20230103 (computationally predicted pathway/genome database)

Identifier: PWY-5783
Pathway class: All-trans Polyprenyl Diphosphate Biosynthesis
Linked pathways: all-trans-octaprenyl diphosphate -> demethylmenaquinol-8 biosynthesis I; (2E,6E)-farnesyl diphosphate -> trans, trans-farnesyl diphosphate biosynthesis; all-trans-octaprenyl diphosphate -> demethylmenaquinol-8 biosynthesis I -> ubiquinol-8 biosynthesis (early decarboxylation)
Evidence in the reference record: experimental

Summary (from the reference record of this pathway):
In this pathway multiple units of isopentenyl diphosphate (IPP) undergo a series of polymerizations to form a polyisoprenoid chain.

The sequential addition of isoprenyl units to (2E,6E)-farnesyl diphosphate is performed by polyprenyl diphosphate synthase enzymes such as the Escherichia coli enzyme octaprenyl diphosphate synthase.

Additional isoprenoid units are added to a maximal length that is determined by the specific enzyme. Most organisms generate polyprenyl chains of predominantly one length. Once completed, the polyprenyl chain is incorporated into other molecules, such as quinones. The enzyme that attaches the polyprenyl chain to the quinone precursor molecule does not have a preference towards a particular length. Thus, the length of the polyprenyl chain in the mature quinone molecule is determined by the predominant polyprenyl diphosphate synthase enzyme of the organism.

In most organisms there is one type of a predominant quinone, with a specific polyprenyl chain length. However, most organisms also have minor amounts of quinones with a different polyprenyl chain length. Quinones containing chains of 8 prenyl units are found in all kingdoms of life. They are particularly common among the Archaea (in the form of menaquinone-8) and the Enterobacteriaceae. For a review detailing the distribution of polyprenyl chain length in different bacteria, see [PMID 7022156].

In Escherichia coli K-12 the initial addition of two isoprenyl units to form (2E,6E)-farnesyl diphosphate is catalyzed by geranyl diphosphate synthase / farnesyl diphosphate synthase, encoded by ispA. Additional isoprenoid units are added sequentially to a maximal length of 8 units by octaprenyl diphosphate synthase, encoded by ispB.

Reactions in order:
1. (2E,6E)-farnesyl diphosphate + 5 3-methylbut-3-en-1-yl diphosphate => all-trans-octaprenyl diphosphate + 5 diphosphate (EC 2.5.1.90; RXN-8992)
   enzyme: all-trans-octaprenyl-diphosphate synthase, encoded by Zm00001eb297120

Genes (1): Zm00001eb297120
